A KEGG organism pathway
Organism: Vitis riparia (riverbank grape) (Eukaryotes > Plants > Eudicots > Grape family)
Derived from the reference map by orthology, which does not show that the pathway is active here.

Genes:
117906608: N-glycosylase/DNA lyase OGG1 isoform X1 [K03660; EC 3.2.2.-, 4.2.99.18]
117904448: putative DNA glycosylase At3g47830 isoform X1 [K10773; EC 3.2.2.-, 4.2.99.18]
117914398: endonuclease III homolog 1, chloroplastic-like isoform X1 [K10773; EC 3.2.2.-, 4.2.99.18]
117925820: uracil-DNA glycosylase, mitochondrial [K03648; EC 3.2.2.27]
117917636: adenine DNA glycosylase [K03575; EC 3.2.2.31]
117920246: DNA-3-methyladenine glycosylase [K03652; EC 3.2.2.21]
117904675: methyl-CpG-binding domain protein 4-like protein isoform X1 [K10801; EC 3.2.2.-]
117908956: polynucleotide 3'-phosphatase ZDP [K08073; EC 3.1.3.32, 2.7.1.78]
117923856: tyrosyl-DNA phosphodiesterase 1 isoform X1 [K10862; EC 3.1.4.-]
117915414: DNA polymerase lambda isoform X1 [K03512; EC 2.7.7.7, 4.2.99.-]
117918709: poly [ADP-ribose] polymerase 1 [K24070; EC 2.4.2.30]
117917709: poly [ADP-ribose] polymerase 2 isoform X1 [K28005; EC 2.4.2.30]
117916627: protein ADP-ribosyltransferase PARP3-like isoform X1 [K10798; EC 2.4.2.-]
117916716: LOW QUALITY PROTEIN: protein ADP-ribosyltransferase PARP3-like [K10798; EC 2.4.2.-]
117915117: poly(ADP-ribose) glycohydrolase 1-like [K07759; EC 3.2.1.143]
117920967: transcription factor bHLH140 [K10863; EC 3.6.1.70, 3.6.1.71, 3.6.1.72]
117922762: DNA-repair protein XRCC1 [K10803]
117912627: DNA polymerase delta catalytic subunit isoform X1 [K02327; EC 2.7.7.7]
117919540: DNA polymerase delta small subunit isoform X1 [K02328]
117908470: DNA polymerase delta subunit 3-like [K03504]
117908482: DNA polymerase delta subunit 3-like [K03504]
117933871: uncharacterized protein LOC117933871 [K03505]
117916299: DNA polymerase epsilon catalytic subunit A-like [K02324; EC 2.7.7.7]
117904242: DNA polymerase epsilon subunit B [K02325; EC 2.7.7.7]
117916490: DNA polymerase epsilon subunit 3 [K02326; EC 2.7.7.7]
117915653: proliferating cell nuclear antigen [K04802]
117917041: proliferating cell nuclear antigen-like [K04802]
117915912: replication factor C subunit 1 isoform X1 [K10754]
117905357: replication factor C subunit 4 [K10755]
117927192: replication factor C subunit 2 [K10755]
117905892: replication factor C subunit 3 [K10756]
117907210: replication factor C subunit 3-like [K10756]
117912571: uncharacterized protein LOC117912571 isoform X1 [K10756]
117920281: replication factor C subunit 3 [K10756]
117930335: replication factor C subunit 3-like [K10756]
117930342: replication factor C subunit 3-like [K10756]
117932681: uncharacterized protein LOC117932681 [K10756]
117930309: flap endonuclease 1 isoform X1 [K04799; EC 3.1.-.-]
117930367: flap endonuclease 1 isoform X1 [K04799; EC 3.1.-.-]
117916353: DNA ligase 1-like [K10747; EC 6.5.1.1, 6.5.1.6, 6.5.1.7]
117922115: formamidopyrimidine-DNA glycosylase-like isoform X1 [K10563; EC 3.2.2.23, 4.2.99.18]
117906797: probable DNA-3-methyladenine glycosylase 2 [K01247; EC 3.2.2.21]
117909207: DNA-3-methyladenine glycosylase 1-like [K01247; EC 3.2.2.21]
117913417: DNA-3-methyladenine glycosylase 1-like [K01247; EC 3.2.2.21]
117907034: DNA-3-methyladenine glycosylase 1 [K01246; EC 3.2.2.20]
117922080: probable GMP synthase [glutamine-hydrolyzing] [K01246; EC 3.2.2.20]
117922346: DNA-3-methyladenine glycosylase 1 [K01246; EC 3.2.2.20]
117924972: probable GMP synthase [glutamine-hydrolyzing] isoform X1 [K01246; EC 3.2.2.20]
117924974: probable GMP synthase [glutamine-hydrolyzing] [K01246; EC 3.2.2.20]
117925383: uncharacterized protein LOC117925383 [K01246; EC 3.2.2.20]
117920448: DNA-(apurinic or apyrimidinic site) lyase, chloroplastic isoform X1 [K01142; EC 3.1.11.2]
117908818: DNA polymerase I B, chloroplastic/mitochondrial-like [K02335; EC 2.7.7.7]
117909036: LOW QUALITY PROTEIN: DNA polymerase I B, chloroplastic/mitochondrial-like [K02335; EC 2.7.7.7]

This pathway is Base excision repair - Vitis riparia (riverbank grape).
KEGG pathway vri03410
Class: Genetic Information Processing > Replication and repair

Base excision repair (BER) is the predominant DNA damage repair pathway for the processing of small base lesions, derived from oxidation and alkylation damages. BER is normally defined as DNA repair initiated by lesion-specific DNA glycosylases and completed by either of the two sub-pathways: short-patch BER where only one nucleotide is replaced and long-patch BER where 2-13 nucleotides are replaced. Each sub-pathway of BER relies on the formation of protein complexes that assemble at the site of the DNA lesion and facilitate repair in a coordinated fashion. This process of complex formation appears to provide an increase in specificity and efficiency to the BER pathway, thereby facilitating the maintenance of genome integrity by preventing the accumulation of highly toxic repair intermediates.
